Cysteine and methionine metabolism - Salinigranum rubrum
KEGG pathway srub00270
Organism: Salinigranum rubrum (Prokaryotes > Archaea > Methanobacteriota > Salinigranum)
The steps and any description are KEGG's general ones. This genome's genes are matched to them by orthology.
Class: Metabolism > Amino acid metabolism

Cysteine and methionine are sulfur-containing amino acids. Cysteine is synthesized from serine through different pathways in different organism groups. In bacteria and plants, cysteine is converted from serine (via acetylserine) by transfer of hydrogen sulfide. In animals, methionine-derived homocysteine is used as sulfur source and its condensation product with serine (cystathionine) is converted to cysteine. Cysteine is metabolized to pyruvate in multiple routes. Methionine is an essential amino acid, which animals cannot synthesize. In bacteria and plants, methionine is synthesized from aspartate. S-Adenosylmethionine (SAM), synthesized from methionine and ATP, is a methyl group donor in many important transfer reactions including DNA methylation for regulation of gene expression. SAM may also be used to regenerate methionine in the methionine salvage pathway.

Methionine biosynthesis, aspartate => homoserine => methionine (module M00017, partly present)
(1) L-Aspartate => 4-Phospho-L-aspartate. ATP + L-Aspartate <=> ADP + 4-Phospho-L-aspartate (R00480, EC 2.7.2.4). Catalysed by aspartate kinase: C2R22_20610.
(2) 4-Phospho-L-aspartate => L-Aspartate 4-semialdehyde. L-Aspartate 4-semialdehyde + Orthophosphate + NADP+ <=> 4-Phospho-L-aspartate + NADPH + H+ (R02291, EC 1.2.1.11). Catalysed by aspartate-semialdehyde dehydrogenase: asd (C2R22_11800).
(3) L-Aspartate 4-semialdehyde <=> L-Homoserine. L-Homoserine + NAD+ <=> L-Aspartate 4-semialdehyde + NADH + H+ (R01773, EC 1.1.1.3). Catalysed by homoserine dehydrogenase: C2R22_02025. Alternatively: L-Homoserine + NADP+ <=> L-Aspartate 4-semialdehyde + NADPH + H+ (R01775, EC 1.1.1.3). Catalysed by homoserine dehydrogenase: C2R22_02025.
(4) L-Homoserine <=> O-Succinyl-L-homoserine. Reaction R01777. No gene is listed for this step.
(5) O-Succinyl-L-homoserine => L-Cystathionine. Reaction R03260. No gene is listed for this step.
(6) From the product of step 3: L-Homoserine => O-Phospho-L-homoserine. Reaction R01771. No gene is listed for this step.
(7) O-Phospho-L-homoserine => L-Cystathionine. Reaction R13363. No gene is listed for this step.
(8) L-Cystathionine => L-Homocysteine. Reaction R01286. No gene is listed for this step.
(9) L-Homocysteine => L-Methionine. 5-Methyltetrahydropteroyltri-L-glutamate + L-Homocysteine <=> Tetrahydropteroyltri-L-glutamate + L-Methionine (R04405, EC 2.1.1.14). Catalysed by 5-methyltetrahydropteroyltriglutamate--homocysteine methyltransferase: C2R22_12400, C2R22_12405.

Methionine degradation (module M00035, partly present)
(1) L-Methionine => S-Adenosyl-L-methionine. Orthophosphate + Diphosphate + S-Adenosyl-L-methionine <=> ATP + L-Methionine + H2O (R00177, EC 2.5.1.6). Catalysed by S-adenosylmethionine synthetase: C2R22_10215.
(2) S-Adenosyl-L-methionine => S-Adenosyl-L-homocysteine. Reaction R04858. No gene is listed for this step.
(3) S-Adenosyl-L-homocysteine => L-Homocysteine. S-Adenosyl-L-homocysteine + H2O <=> Adenosine + L-Homocysteine (R00192, EC 3.13.2.1). Catalysed by adenosylhomocysteinase: C2R22_19400.
(4) L-Serine + L-Homocysteine => L-Cystathionine. Reaction R01290. No gene is listed for this step.

Further reactions
  S-Adenosylmethioninamine => 5'-Methylthioadenosine. S-Adenosylmethioninamine + Putrescine <=> 5'-Methylthioadenosine + Spermidine (R01920, EC 2.5.1.16). Catalysed by spermidine synthase: C2R22_02260.
  5'-Methylthioadenosine => S-Methyl-5-thio-D-ribose 1-phosphate. 5'-Methylthioadenosine + Orthophosphate <=> Adenine + S-Methyl-5-thio-D-ribose 1-phosphate (R01402, EC 2.4.2.28). Catalysed by 5'-methylthioadenosine phosphorylase: mtnP (C2R22_04135).
  L-Cystathionine <=> L-Cysteine. L-Cystathionine + H2O <=> L-Cysteine + Ammonia + 2-Oxobutanoate (R01001, EC 4.4.1.1). Catalysed by cystathionine gamma-lyase: C2R22_00045.
  O-Acetyl-L-serine + Hydrogen sulfide => L-Cysteine. O-Acetyl-L-serine + Hydrogen sulfide <=> L-Cysteine + Acetate (R00897, EC 2.5.1.47). Catalysed by cysteine synthase: C2R22_10245.
  Methanethiol => L-Methionine. O-Acetyl-L-homoserine + Methanethiol <=> L-Methionine + Acetate (R00651, EC 2.5.1.49). Catalysed by O-acetylhomoserine (thiol)-lyase: C2R22_20170, C2R22_20760.
  5'-Methylthioadenosine => 5'-S-Methyl-5'-thioinosine. 5'-Methylthioadenosine + H2O <=> 5'-S-Methyl-5'-thioinosine + Ammonia (R09660, EC 3.5.4.31). Catalysed by 5-methylthioadenosine/S-adenosylhomocysteine deaminase: C2R22_03420.
  S-Inosyl-L-homocysteine => S-Adenosyl-L-homocysteine. S-Adenosyl-L-homocysteine + H2O <=> S-Inosyl-L-homocysteine + Ammonia (R00193, EC 3.5.4.28). Catalysed by 5-methylthioadenosine/S-adenosylhomocysteine deaminase: C2R22_03420.
  O-Acetyl-L-homoserine => L-Homocysteine. O-Acetyl-L-homoserine + Hydrogen sulfide <=> L-Homocysteine + Acetate (R01287, EC 2.5.1.49). Catalysed by O-acetylhomoserine (thiol)-lyase: C2R22_20170, C2R22_20760.
  O-Acetyl-L-homoserine => L-Homocysteine. O-Acetyl-L-homoserine + Thiosulfate + Thioredoxin + H+ <=> L-Homocysteine + Sulfite + Thioredoxin disulfide + Acetate (R02026). Catalysed by O-acetylhomoserine (thiol)-lyase: C2R22_20170, C2R22_20760.
  2-Oxobutanoate <=> (S)-2-Aminobutanoate. (S)-2-Aminobutanoate + 2-Oxoglutarate <=> 2-Oxobutanoate + L-Glutamate (R10991, EC 2.6.1.42). Catalysed by branched-chain amino acid aminotransferase: C2R22_01350.
  L-Cysteine <=> Pyruvate. L-Cysteine + H2O <=> Hydrogen sulfide + Pyruvate + Ammonia (R00782, EC 4.4.1.1). Catalysed by cystathionine gamma-lyase: C2R22_00045.
  3-Sulfino-L-alanine => 3-Sulfinylpyruvate. 3-Sulfino-L-alanine + 2-Oxoglutarate <=> 3-Sulfinylpyruvate + L-Glutamate (R02619, EC 2.6.1.1). Catalysed by aspartate aminotransferase: C2R22_04050, C2R22_06190, C2R22_09780, C2R22_15600, C2R22_04405.
  Mercaptopyruvate => 3-Mercaptolactate. 3-Mercaptolactate + NAD+ <=> Mercaptopyruvate + NADH + H+ (R03104, EC 1.1.1.27). Catalysed by L-lactate dehydrogenase: C2R22_02710.
  Mercaptopyruvate => Pyruvate. Mercaptopyruvate + Thioredoxin <=> Hydrogen sulfide + Pyruvate + Thioredoxin disulfide (R03105, EC 2.8.1.2). Catalysed by thiosulfate/3-mercaptopyruvate sulfurtransferase: C2R22_20940, C2R22_20945.
  L-Cysteine <=> Mercaptopyruvate. L-Cysteine + 2-Oxoglutarate <=> Mercaptopyruvate + Glutamate (R00896, EC 2.6.1.1). Catalysed by aspartate aminotransferase: C2R22_04050, C2R22_06190, C2R22_09780, C2R22_15600, C2R22_04405.
  L-Cysteate <=> 3-Sulfopyruvate. L-Cysteate + 2-Oxoglutarate <=> 3-Sulfopyruvate + L-Glutamate (R02433, EC 2.6.1.1). Catalysed by aspartate aminotransferase: C2R22_04050, C2R22_06190, C2R22_09780, C2R22_15600, C2R22_04405.
  L-Cystine => Thiocysteine. L-Cystine + H2O <=> Pyruvate + Ammonia + Thiocysteine (R02408, EC 4.4.1.1). Catalysed by cystathionine gamma-lyase: C2R22_00045.
  3-Phosphonooxypyruvate <=> 3-Phospho-D-glycerate. 3-Phospho-D-glycerate + NAD+ <=> 3-Phosphonooxypyruvate + NADH + H+ (R01513, EC 1.1.1.95). Catalysed by D-3-phosphoglycerate dehydrogenase / 2-oxoglutarate reductase: C2R22_00795, C2R22_00820, C2R22_03470, C2R22_06705, C2R22_20360.
  O-Phospho-L-serine => L-Cysteine. O-Phospho-L-serine + Hydrogen sulfide <=> L-Cysteine + Orthophosphate (R07274, EC 2.5.1.47). Catalysed by cysteine synthase: C2R22_10245.
  (2R)-3-Sulfolactate <=> 3-Sulfopyruvate. (2R)-3-Sulfolactate + NAD+ <=> 3-Sulfopyruvate + NADH + H+ (R07136, EC 1.1.1.37). Catalysed by malate dehydrogenase: C2R22_20215.
